MapMan bin: Protein homeostasis > ubiquitin-proteasome system > membrane-associated protein degradation > ER-associated protein degradation (ERAD) > HRD1 E3 ubiquitin ligase complex > E2 ubiquitin-conjugating component Ubc7/13/14
Species: Salvia bowleyana
Database: MapMan bin assignment (PLAZA 5.0)
Identifier: 19.2.4.2.1.2
Parent bin: Protein homeostasis > ubiquitin-proteasome system > membrane-associated protein degradation > ER-associated protein degradation (ERAD) > HRD1 E3 ubiquitin ligase complex

Genes assigned to this bin (1):
- SalBow6G4358
